Pathway: Streptomycin biosynthesis - Thermodesulfatator indicus
KEGG pathway tid00521
Organism: Thermodesulfatator indicus (Prokaryotes > Bacteria > Thermodesulfobacteriota > Thermodesulfatator)
Genes are placed on KEGG's reference pathway by orthology. The organism may not use every step.
Class: Metabolism > Biosynthesis of other secondary metabolites

[dTDP-L-Rha biosynthesis, Glc-1P => dTDP-L-Rha (module M00793, complete in this genome)]
(1) D-Glucose 1-phosphate => dTDP-glucose. dTTP + D-Glucose 1-phosphate <=> Diphosphate + dTDP-glucose (R02328, EC 2.7.7.24). Catalysed by glucose-1-phosphate thymidylyltransferase: Thein_0729.
(2) dTDP-glucose => dTDP-4-oxo-6-deoxy-D-glucose. dTDP-glucose <=> dTDP-4-oxo-6-deoxy-D-glucose + H2O (R06513, EC 4.2.1.46). Catalysed by dTDP-glucose 4,6-dehydratase: Thein_0726.
(3) dTDP-4-oxo-6-deoxy-D-glucose <=> dTDP-4-dehydro-beta-L-rhamnose (R06514, EC 5.1.3.13). Catalysed by dTDP-4-dehydrorhamnose 3,5-epimerase: Thein_0727.
(4) dTDP-4-dehydro-beta-L-rhamnose => dTDP-L-rhamnose. dTDP-L-rhamnose + NADP+ <=> dTDP-4-dehydro-beta-L-rhamnose + NADPH + H+ (R02777, EC 1.1.1.133). Catalysed by dTDP-4-dehydrorhamnose reductase: Thein_0725.

[Further reactions]
- D-Glucose 1-phosphate <=> D-Glucose 6-phosphate (R08639, EC 5.4.2.2). Catalysed by phosphomannomutase / phosphoglucomutase: Thein_2165.
- D-Glucose 6-phosphate <=> 1D-myo-Inositol 3-phosphate (R07324, EC 5.5.1.4). Catalysed by myo-inositol-1-phosphate synthase: Thein_0754.
- 1D-myo-Inositol 3-phosphate => myo-Inositol. 1D-myo-Inositol 3-phosphate + H2O <=> myo-Inositol + Orthophosphate (R01187, EC 3.1.3.25). Catalysed by myo-inositol-1(or 4)-monophosphatase: Thein_1318.
- D-Glucose => D-Glucose 6-phosphate. ATP + D-Glucose <=> ADP + D-Glucose 6-phosphate (R00299, EC 2.7.1.2). Catalysed by glucokinase: Thein_0091.

[Modules complete in this genome]
- dTDP-L-Rha biosynthesis, Glc-1P => dTDP-L-Rha (M00793)
